A KEGG organism pathway
Organism: Shewanella zhangzhouensis (Prokaryotes > Bacteria > other Gammaproteobacteria > Shewanella)
Genes are placed on KEGG's reference pathway by orthology. The organism may not use every step.

Reactions
Sulfatide => Galactosylceramide. Sulfatide + H2O <=> Galactosylceramide + Sulfate (R04856, EC 3.1.6.1). Catalysed by arylsulfatase: K0H63_01380.
Gangliotriaosylceramide-II3 sulfate => Lactosylceramide sulfate. Gangliotriaosylceramide-II3 sulfate + H2O <=> Lactosylceramide sulfate + N-Acetyl-D-galactosamine (R12963, EC 3.2.1.52). Catalysed by hexosaminidase: K0H63_05120.
Globoside => alpha-D-Galactosyl-(1->4)-beta-D-galactosyl-(1->4)-beta-D-glucosyl-(1<->1)-ceramide. alpha-D-Galactosyl-(1->4)-beta-D-galactosyl-(1->4)-beta-D-glucosyl-(1<->1)-ceramide + N-Acetyl-D-galactosamine <=> Globoside + H2O (R04184, EC 3.2.1.52). Catalysed by hexosaminidase: K0H63_05120.
N-Acetyl-D-galactosaminyl-(N-acetylneuraminyl)-D-galactosyl-D-glucosylceramide => GM3. N-Acetyl-D-galactosaminyl-(N-acetylneuraminyl)-D-galactosyl-D-glucosylceramide + H2O <=> GM3 + N-Acetyl-D-galactosamine (R04586, EC 3.2.1.52). Catalysed by hexosaminidase: K0H63_05120.
GA2 => Lactosylceramide. GA2 + H2O <=> Lactosylceramide + N-Acetyl-D-galactosamine (R03492, EC 3.2.1.52). Catalysed by hexosaminidase: K0H63_05120.

The pathway described above: Sphingolipid metabolism - Shewanella zhangzhouensis
KEGG pathway szh00600
Class: Metabolism > Lipid metabolism
